A KEGG organism pathway
Organism: Pseudoxanthomonas spadix (Prokaryotes > Bacteria > other Gammaproteobacteria > Pseudoxanthomonas)
Derived from the reference map by orthology, which does not show that the pathway is active here.

[Reactions]
- Urea => Urea-1-carboxylate. ATP + Urea + HCO3- <=> ADP + Orthophosphate + Urea-1-carboxylate (R00774, EC 6.3.4.6). Catalysed by urea/guanidine carboxylase: DSC_01225.
- Urea-1-carboxylate => CO2. Urea-1-carboxylate + H2O <=> 2 CO2 + 2 Ammonia (R00005, EC 3.5.1.54). Catalysed by allophanate hydrolase: DSC_01220.
- ATP + Guanidine + HCO3- <=> ADP + Orthophosphate + Carboxyguanidine (R13626, EC 6.3.4.26). Catalysed by urea/guanidine carboxylase: DSC_01225.

Name of this pathway: Atrazine degradation - Pseudoxanthomonas spadix
KEGG pathway psd00791
Class: Metabolism > Xenobiotics biodegradation and metabolism
